L-homocysteine biosynthesis in Brachionus plicatilis

Class: Amino-acid biosynthesis. Proteins placed by automatic annotation (unreviewed entries).

Sub-pathway: L-homocysteine from S-adenosyl-L-homocysteine
Step 1 of 1: adenosylhomocysteinase (EC 3.13.2.1). Genes: BpHYR1_037006 (A0A3M7SMN7)
  S-adenosyl-L-homocysteine + H2O = L-homocysteine + adenosine [RHEA:21708]
